Organism: Carica papaya
Source: MapMan bin assignment (PLAZA 5.0)

Genes assigned to this bin (5):
Cpa.g.sc14.168, Cpa.g.sc26.242, Cpa.g.sc49.17, Cpa.g.sc49.22, Cpa.g.sc5.271

MapMan bin: Carbohydrate metabolism > starch metabolism > degradation > hydrolysis and phosphorolysis > amylase activities > alpha amylase
Identifier: 3.2.3.3.1.1
Parent bin: Carbohydrate metabolism > starch metabolism > degradation > hydrolysis and phosphorolysis > amylase activities
